Other glycan degradation - Drosophila virilis
KEGG pathway dvi00511
Organism: Drosophila virilis (Eukaryotes > Animals > Insects > Diptera)
Projected from a reference pathway through KEGG orthologs, so not all of it need apply to this organism.
Class: Metabolism > Glycan biosynthesis and metabolism

Genes:
- Gal (6628919): beta-galactosidase isoform X1 [K12309; EC 3.2.1.23]
- Ect3 (6629975): beta-galactosidase [K12309; EC 3.2.1.23]
- Hexo1 (6624262): chitooligosaccharidolytic beta-N-acetylglucosaminidase [K12373; EC 3.2.1.52]
- Hexo2 (6632123): chitooligosaccharidolytic beta-N-acetylglucosaminidase [K12373; EC 3.2.1.52]
- 6629356: hexosaminidase D [K14459; EC 3.2.1.52]
- fdl (6635944): probable beta-hexosaminidase fdl isoform X2 [K20730; EC 3.2.1.52]
- 116649744: LOW QUALITY PROTEIN: alpha-mannosidase 2-like [K01191; EC 3.2.1.24]
- 6633139: alpha-mannosidase 2 [K01191; EC 3.2.1.24]
- 6624533: lysosomal alpha-mannosidase [K12311; EC 3.2.1.24]
- LManII (6627816): lysosomal alpha-mannosidase isoform X2 [K12311; EC 3.2.1.24]
- beta-Man (6634973): beta-mannosidase [K01192; EC 3.2.1.25]
- 6635075: beta-mannosidase [K01192; EC 3.2.1.25]
- Fuca (26530891): putative alpha-L-fucosidase isoform X1 [K01206; EC 3.2.1.51]
- Gba1b (6630026): lysosomal acid glucosylceramidase [K01201; EC 3.2.1.45]
- Gba1a (6630027): lysosomal acid glucosylceramidase [K01201; EC 3.2.1.45]
- 6634135: non-lysosomal glucosylceramidase isoform X1 [K17108; EC 3.2.1.45]
